Organism: Orycteropus afer afer. Proteins placed by automatic annotation (unreviewed entries).

Sub-pathway: hypotaurine from L-cysteine
Step 1 of 2: cysteine dioxygenase (EC 1.13.11.20). Genes: CDO1 (A0A8B7AXM1)
  L-cysteine + O2 = 3-sulfino-L-alanine + H(+) [RHEA:20441]

Pathway: taurine biosynthesis (organosulfur biosynthesis) in Orycteropus afer afer.
